Organism: Serratia marcescens subsp. marcescens Db11
Category: Metabolite Pathway / Metabolic
Propagated by homology from SMP0000797

Description:
Taurine enters into the cytoplasm through a taurine ATP-binding cassette (ABC) transporters. Once inside, the enzyme taurine dioxygenase encourages the interaction between taurine, oxoglutaric acid and oxygen resulting in the release of succinic acid, sulfite, aminoacetaldehyde, and carbon dioxide.

Proteins:
Alpha-ketoglutarate-dependent taurine dioxygenase; Transporter

Genes in the diagram:
tauD, tauA, tauC, tauB

Compounds and other labels in the diagram:
Adenosine diphosphate; Adenosine triphosphate; Aminoacetaldehyde; Carbon dioxide; Hydrogen Ion; Oxoglutaric acid; Oxygen; Phosphate; Protein; Succinic acid; Sulfite; Taurine; Water

Pathway: Taurine Metabolism (SMP0381966, PW389971)